Organism: Solanum lycopersicum
Source: MapMan bin assignment (MapMan store resource 539)

Genes assigned to this bin (1):
- LOC101263947 (separase)

MapMan bin: Protein homeostasis > proteolysis > cysteine-type peptidase activities > C50-class protease separase (AESP)
Identifier: 19.4.1.6
Parent bin: Protein homeostasis > proteolysis > cysteine-type peptidase activities
